Teichoic acid biosynthesis - Streptococcus toyakuensis
KEGG pathway stoy00552
Organism: Streptococcus toyakuensis (Prokaryotes > Bacteria > Bacilli > Streptococcus)
The steps and any description are KEGG's general ones. This genome's genes are matched to them by orthology.
Class: Metabolism > Glycan biosynthesis and metabolism

Reactions:
- Choline => Choline phosphate. ATP + Choline <=> ADP + Choline phosphate (R01021, EC 2.7.1.32). Catalysed by choline kinase: pck (STYK_12340).
- Choline phosphate => CDP-choline. CTP + Choline phosphate <=> Diphosphate + CDP-choline (R01890, EC 2.7.7.15). Catalysed by choline-phosphate cytidylyltransferase: licC (STYK_12320).
- CDP-choline + (FucNAc4N)1 (GalNAc)2 (Glc)1 (Rib-ol)1 (P)1 (PP-Und)1 => (Cho)1 (FucNAc4N)1 (GalNAc)2 (Glc)1 (Rib-ol)1 (P)2 (PP-Und)1. CDP-choline + G13199 <=> CMP + G13200 (R12821, EC 2.7.8.-). Catalysed by lipopolysaccharide cholinephosphotransferase: licD1 (STYK_12380).
- (Cho)1 (FucNAc4N)1 (GalNAc)2 (Glc)1 (Rib-ol)1 (P)2 (PP-Und)1 + CDP-choline => (Cho)2 (FucNAc4N)1 (GalNAc)2 (Glc)1 (Rib-ol)1 (P)3 (PP-Und)1. CDP-choline + G13200 <=> CMP + G13201 (R12822, EC 2.7.8.-). Catalysed by teichoic acid cholinephosphotransferase: licD2 (STYK_12390).
- alpha-Glc-DAG + (Cho)4 (FucNAc4N)2 (GalNAc)4 (Glc)2 (Rib-ol)2 (*)1 (P)6 (PP-Und)1 => (Cho)4 (DAG)1 (FucNAc4N)2 (GalNAc)4 (Glc)3 (Rib-ol)2 (*)1 (P)6. G13202 + alpha-Glc-DAG <=> G13203 + di-trans,poly-cis-Undecaprenyl diphosphate (R12905). Catalysed by lipoteichoic acid ligase: STYK_03990.
- di-trans,poly-cis-Undecaprenyl diphosphate => di-trans,poly-cis-Undecaprenyl phosphate. di-trans,poly-cis-Undecaprenyl diphosphate + H2O <=> di-trans,poly-cis-Undecaprenyl phosphate + Orthophosphate (R05627, EC 3.6.1.27). Catalysed by undecaprenyl-diphosphatase: uppP (STYK_16990).
- D-Alanine + (DAG)1 (Glc)2 (GlcNAc)1 (Gro)2 (*)1 (P)2 => (Ala)1 (DAG)1 (Glc)2 (GlcNAc)1 (Gro)2 (*)1 (P)2. ATP + D-Alanine + G13185 <=> AMP + Diphosphate + G13186 (R12812, EC 6.1.1.13). Catalysed by D-alanine--poly(phosphoribitol) ligase subunit 1: dltA (STYK_19100); D-alanine transfer protein: dltD (STYK_19070); D-alanine--poly(phosphoribitol) ligase subunit 2: dltC (STYK_19080).
- D-Alanine + (DAG)1 (Gal)2 (Glc)1 (Gro)2 (*)1 (P)2 => (Ala)1 (DAG)1 (Gal)2 (Glc)1 (Gro)2 (*)1 (P)2. ATP + D-Alanine + G13192 <=> AMP + Diphosphate + G13193 (R12904, EC 6.1.1.13). Catalysed by D-alanine--poly(phosphoribitol) ligase subunit 1: dltA; D-alanine transfer protein: dltD; D-alanine--poly(phosphoribitol) ligase subunit 2: dltC.
- di-trans,poly-cis-Undecaprenyl phosphate + UDP-AATGal => (FucNAc4N)1 (PP-Und)1. UDP-AATGal + di-trans,poly-cis-Undecaprenyl phosphate <=> G13195 + UMP (R12816, EC 2.7.8.-). Catalysed by AATGal transferase: STYK_04250.
- CDP-ribitol + (FucNAc4N)1 (Glc)1 (PP-Und)1 => (FucNAc4N)1 (Glc)1 (Rib-ol)1 (P)1 (PP-Und)1. CDP-ribitol + G13196 <=> CMP + G13197 (R12818). Catalysed by teichoic acid ribitol-phosphate transferase: licD3 (STYK_07050).
- UDP-N-acetyl-D-galactosamine + (FucNAc4N)1 (Glc)1 (Rib-ol)1 (P)1 (PP-Und)1 => (FucNAc4N)1 (GalNAc)1 (Glc)1 (Rib-ol)1 (P)1 (PP-Und)1. UDP-N-acetyl-D-galactosamine + G13197 <=> UDP + G13198 (R12819, EC 2.4.1.-). Catalysed by teichoic acid N-acetylgalactosaminyltransferase: STYK_07070.
- UDP-N-acetyl-D-galactosamine + (FucNAc4N)1 (GalNAc)1 (Glc)1 (Rib-ol)1 (P)1 (PP-Und)1 => (FucNAc4N)1 (GalNAc)2 (Glc)1 (Rib-ol)1 (P)1 (PP-Und)1. UDP-N-acetyl-D-galactosamine + G13198 <=> UDP + G13199 (R12820, EC 2.4.1.-). Catalysed by teichoic acid N-acetylgalactosaminyltransferase: STYK_07060.
- D-Alanine + alpha-Glycosylated WTA => (Ala)1 (Glc)1 (GlcNAc)1 (Gro)2 (ManNAc)1 (*)1 (P)2 (PP-Und)1. ATP + D-Alanine + alpha-Glycosylated WTA <=> AMP + Diphosphate + G13180 (R12863, EC 6.1.1.13). Catalysed by D-alanine--poly(phosphoribitol) ligase subunit 1: dltA; D-alanine transfer protein: dltD; D-alanine--poly(phosphoribitol) ligase subunit 2: dltC.
- D-Alanine + beta-Glycosylated WTA => (Ala)1 (Glc)1 (GlcNAc)1 (Gro)1 (ManNAc)1 (Rib-ol)2 (*)1 (P)3 (PP-Und)1. ATP + D-Alanine + beta-Glycosylated WTA <=> AMP + Diphosphate + G13171 (R12867, EC 6.1.1.13). Catalysed by D-alanine--poly(phosphoribitol) ligase subunit 1: dltA; D-alanine transfer protein: dltD; D-alanine--poly(phosphoribitol) ligase subunit 2: dltC.
- D-Alanine + alpha-O-GlcNAcylated WTA => (Ala)1 (GlcNAc)2 (Gro)2 (ManNAc)1 (Rib-ol)1 (*)1 (P)3 (PP-Und)1. ATP + D-Alanine + alpha-O-GlcNAcylated WTA <=> AMP + Diphosphate + G13175 (R12871, EC 6.1.1.13). Catalysed by D-alanine--poly(phosphoribitol) ligase subunit 1: dltA; D-alanine transfer protein: dltD; D-alanine--poly(phosphoribitol) ligase subunit 2: dltC.
- D-Alanine + beta-O-GlcNAcylated WTA => (Ala)1 (GlcNAc)2 (Gro)2 (ManNAc)1 (Rib-ol)1 (*)1 (P)3 (PP-Und)1. ATP + D-Alanine + beta-O-GlcNAcylated WTA <=> AMP + Diphosphate + G13177 (R12873, EC 6.1.1.13). Catalysed by D-alanine--poly(phosphoribitol) ligase subunit 1: dltA; D-alanine transfer protein: dltD; D-alanine--poly(phosphoribitol) ligase subunit 2: dltC.
- D-Alanine + (GlcNAc)2 (Gro)2 (ManNAc)1 (Rib-ol)1 (*)1 (P)3 (PP-Und)1 => (Ala)1 (GlcNAc)2 (Gro)2 (ManNAc)1 (Rib-ol)1 (*)1 (P)3 (PP-Und)1. ATP + D-Alanine + G13178 <=> AMP + Diphosphate + G13179 (R12875, EC 6.1.1.13). Catalysed by D-alanine--poly(phosphoribitol) ligase subunit 1: dltA; D-alanine transfer protein: dltD; D-alanine--poly(phosphoribitol) ligase subunit 2: dltC.
- UDP-N-acetyl-alpha-D-glucosamine => UDP-2-acetamido-4-dehydro-2,6-dideoxyglucose. UDP-N-acetyl-alpha-D-glucosamine <=> UDP-2-acetamido-4-dehydro-2,6-dideoxyglucose + H2O (R10266, EC 4.2.1.135). Catalysed by UDP-N-acetylglucosamine 4,6-dehydratase: capD (STYK_18800).
- Phosphatidylglycerol + Glc2-DAG => GroP-Glc2DAG. Phosphatidylglycerol + Glc2-DAG <=> 1,2-Diacyl-sn-glycerol + GroP-Glc2DAG (R12900, EC 2.7.8.20). Catalysed by lipoteichoic acid synthase: STYK_06910.
- Phosphatidylglycerol + GroP-Glc2DAG => Polyglycerolphosphate lipoteichoic acid. n Phosphatidylglycerol + GroP-Glc2DAG <=> n 1,2-Diacyl-sn-glycerol + Polyglycerolphosphate lipoteichoic acid (R12901). Catalysed by lipoteichoic acid synthase: STYK_06910.
- UDP-D-glucose + 1,2-Diacyl-sn-glycerol => alpha-Glc-DAG. UDP-D-glucose + 1,2-Diacyl-sn-glycerol <=> UDP + alpha-Glc-DAG (R12902, EC 2.4.1.337). Catalysed by 1,2-diacylglycerol 3-alpha-glucosyltransferase: STYK_08990.
- UDP-D-galactose + alpha-Glc-DAG => GalGlc-DAG. UDP-D-galactose + alpha-Glc-DAG <=> UDP + GalGlc-DAG (R12903, EC 2.4.1.-). Catalysed by 1,2-diacylglycerol-3-alpha-glucose alpha-1,2-galactosyltransferase: cpoA (STYK_08980).
- Phosphatidylglycerol + GroP-Gal-Glc-DAG => Polyglycerolphosphate lipoteichoic acid. n Phosphatidylglycerol + GroP-Gal-Glc-DAG <=> n 1,2-Diacyl-sn-glycerol + Polyglycerolphosphate lipoteichoic acid (R12813). Catalysed by lipoteichoic acid synthase: STYK_06910.
